Staphylococcus lugdunensis DSM 4804

Carbohydrate-active enzymes of this genome, by CAZy family (locus or protein name [GenBank protein]).
Taxonomy ID: 28035
Lineage: cellular organisms; Bacteria; Bacillati; Bacillota; Bacilli; Caryophanales; Staphylococcaceae; Staphylococcus
Glycoside Hydrolases (GH) in 16 proteins; GlycosylTransferases (GT) in 22 proteins; Carbohydrate Esterases (CE) in 2 proteins; Carbohydrate-Binding Modules (CBM) in 5 proteins

GH1 (2): ACF3YZ_02120 [XVD31993.1]; ACF3YZ_04325 (LacG) [XVD32734.1]
GH13 (2): ACF3YZ_11890 (TreC) [XVD31565.1]; ACF3YZ_07155 [XVD32749.1]
GH20 (1): ACF3YZ_00465 [XVD31684.1]
GH25 (1): ACF3YZ_00085 [XVD31616.1]
GH32 (2): ACF3YZ_00205 [XVD31639.1]; ACF3YZ_05045 [XVD32535.1]
GH73 (5): ACF3YZ_01775 [XVD31926.1]; ACF3YZ_05925 [XVD32667.1]; ACF3YZ_00780 [XVD31738.1]; ACF3YZ_03815 [XVD32311.1]; ACF3YZ_09220 [XVD31074.1]
GH170 (1): ACF3YZ_03780 [XVD32304.1]
GHnc (2): ACF3YZ_02325 [XVD32031.1]; ACF3YZ_04775 [XVD32488.1]
GT2 (7): ACF3YZ_11325 [XVD31473.1]; ACF3YZ_02180 [XVD32004.1]; ACF3YZ_10650 [XVD31346.1]; ACF3YZ_10920 [XVD31398.1]; ACF3YZ_10945 [XVD31403.1]; ACF3YZ_02175 [XVD32003.1]; ACF3YZ_01185 [XVD31816.1]
GT4 (7): ACF3YZ_01885 [XVD31947.1]; ACF3YZ_10925 [XVD31399.1]; ACF3YZ_03565 [XVD32263.1]; ACF3YZ_07360 (BshA) [XVD30727.1]; ACF3YZ_02365 [XVD32037.1]; ACF3YZ_01870 [XVD31944.1]; ACF3YZ_02790 [XVD32115.1]
GT26 (1): ACF3YZ_10975 (TarA) [XVD31408.1]
GT28 (2): ACF3YZ_07680 [XVD30788.1]; ACF3YZ_09365 [XVD31100.1]
GT51 (3): ACF3YZ_07400 [XVD30735.1]; ACF3YZ_06125 [XVD30492.1]; ACF3YZ_05420 (SgtB) [XVD32607.1]
GT119 (2): ACF3YZ_04830 [XVD32499.1]; ACF3YZ_08905 (FtsW) [XVD31013.1]
CE4 (1): ACF3YZ_00450 (IcaB) [XVD31682.1]
CE9 (1): ACF3YZ_01580 (NagA) [XVD31889.1]
CBM50 (3): ACF3YZ_07255 (EbpS) [XVD32751.1]; ACF3YZ_10380 [XVD31294.1]; ACF3YZ_08370 [XVD30914.1]
CBM50+CBM50 (1): ACF3YZ_10825 [XVD31379.1]
CBM50+CBM50+CBM50 (1): ACF3YZ_11940 [XVD31573.1]